Chromatin organisation > nucleosome remodeling > SWR1 chromatin remodeling complex > SWR1/NuA4-complexes shared module > component YAF9
Glycine max, MapMan bin assignment (PLAZA 5.0)

Identifier: 12.4.4.7.2
Parent bin: Chromatin organisation > nucleosome remodeling > SWR1 chromatin remodeling complex > SWR1/NuA4-complexes shared module

Genes assigned to this bin (4):
- Glyma.09G222100
- LOC100790602 (transcription initiation factor TFIID subunit 14b)
- LOC100799891 (transcription initiation factor TFIID subunit 14b)
- LOC100819921 (transcription initiation factor TFIID subunit 14b)
